# Nucleotide metabolism > deoxynucleotides > salvage pathway > thymidylate kinase

Organism: Cardamine hirsuta
Source: MapMan bin assignment (PLAZA 5.0)

Genes assigned to this bin (1):
- CARHR285810

Identifier: 6.3.2.3
Parent bin: Nucleotide metabolism > deoxynucleotides > salvage pathway
